Pathway: Phosphotransferase system (PTS) - Bradyrhizobium septentrionale
KEGG pathway bsep02060
Organism: Bradyrhizobium septentrionale (Prokaryotes > Bacteria > Alphaproteobacteria > Bradyrhizobium)
Genes are placed on KEGG's reference pathway by orthology. The organism may not use every step.
Class: Environmental Information Processing > Membrane transport

Interactions and regulation (reference wiring, genes placed by orthology)
Key: -> activation, -| inhibition, => induced expression, =| repressed expression, --- binding, -+- dissociation, ..> indirect effect, -/- lost interaction, ... state change.
ptsP -> HAP48_0012250 [ptsH]/HAP48_0033425 [ptsH] (phosphorylation)
HAP48_0012250 [ptsH]/HAP48_0033425 [ptsH] -> HAP48_0012245 [manXa] (phosphorylation)
HAP48_0012245 [manXa] is linked to D-Mannose 6-phosphate (relation type not given)
D-Mannose is linked to HAP48_0012245 [manXa] (relation type not given)
Nitrogen is linked to ptsN (relation type not given)

Genes
ptsP (HAP48_0033430): phosphoenolpyruvate--protein phosphotransferase [K08483; EC 2.7.3.9]
HAP48_0012250: HPr family phosphocarrier protein [K02784]
HAP48_0033425: HPr family phosphocarrier protein [K02784]
HAP48_0012245: PTS sugar transporter subunit IIA [K02793; EC 2.7.1.191]
ptsP (HAP48_0017585): phosphoenolpyruvate--protein phosphotransferase [K08484; EC 2.7.3.9]
ptsN (HAP48_0015900): PTS IIA-like nitrogen regulatory protein PtsN [K02806; EC 2.7.1.-]
